A KEGG organism pathway
Organism: Metallosphaera sedula DSM 5348 (Prokaryotes > Archaea > Thermoproteota > Metallosphaera)
Derived from the reference map by orthology, which does not show that the pathway is active here.

Reactions:
2-Oxoadipate => Glutaryl-CoA. 2-Oxoadipate + CoA + NAD+ <=> Glutaryl-CoA + CO2 + NADH + H+ (R01933, EC 1.2.1.-). Catalysed by dihydrolipoyl dehydrogenase: Msed_1091, Msed_1551, Msed_1971, Msed_2009.
Crotonoyl-CoA => (S)-3-Hydroxybutanoyl-CoA. (S)-3-Hydroxybutanoyl-CoA <=> Crotonoyl-CoA + H2O (R03026, EC 4.2.1.17). Catalysed by enoyl-CoA hydratase: Msed_0384.
Acetoacetyl-CoA => Acetyl-CoA. 2 Acetyl-CoA <=> CoA + Acetoacetyl-CoA (R00238, EC 2.3.1.9). Catalysed by acetyl-CoA C-acetyltransferase: Msed_0270, Msed_0271, Msed_0386, Msed_0396, Msed_0656, Msed_1290, Msed_1647.

The pathway described above: Tryptophan metabolism - Metallosphaera sedula DSM 5348
KEGG pathway mse00380
Class: Metabolism > Amino acid metabolism
